One subsystem of EMBL GEMs Dissulfuribacter thermophilus S69, a genome-scale metabolic model of Dissulfuribacter thermophilus S69: 22 reactions and 22 genes.
The model file names no subsystems; reactions are grouped by the subsystem or pathway that their identifiers have in BiGG, VMH, KEGG or MetaCyc, so a group may be only a fragment of its pathway.

reaction | equation | compartment | EC | gene rule | PMID
Adenylosuccinate synthase | L-Aspartate + GTP + IMP -> N6-(1,2-Dicarboxyethyl)-AMP + GDP + 2 H+ + Phosphate | cytosol | 6.3.4.4 | WP_067616113.1 | -
Adenylsuccinate lyase | N6-(1,2-Dicarboxyethyl)-AMP <-> AMP + Fumarate | cytosol | 4.3.2.2 | WP_067615461.1 | -
Adenylosuccinate lyase | (S)-2-[5-Amino-1-(5-phospho-D-ribosyl)imidazole-4-carboxamido]succinate <-> 5-Amino-1-(5-Phospho-D-ribosyl)imidazole-4-carboxamide + Fumarate | cytosol | 4.3.2.2 | WP_067615461.1 | -
Phosphoribosylaminoimidazolecarboxamide formyltransferase | 10-Formyltetrahydrofolate + 5-Amino-1-(5-Phospho-D-ribosyl)imidazole-4-carboxamide <-> 5-Formamido-1-(5-phospho-D-ribosyl)imidazole-4-carboxamide + 5,6,7,8-Tetrahydrofolate | cytosol | 2.1.2.3 | WP_067616770.1 or WP_067617499.1 | -
IMP cyclohydrolase | H2O + IMP <-> 5-Formamido-1-(5-phospho-D-ribosyl)imidazole-4-carboxamide | cytosol | 3.5.4.10 | WP_067616770.1 or WP_067617499.1 | -
Phosphoribosylglycinamide formyltransferase | 10-Formyltetrahydrofolate + N1-(5-Phospho-D-ribosyl)glycinamide <-> N2-Formyl-N1-(5-phospho-D-ribosyl)glycinamide + H+ + 5,6,7,8-Tetrahydrofolate | cytosol | 2.1.2.2 | WP_067618101.1 | -
Phosphoribosylformylglycinamidine synthase | ATP + N2-Formyl-N1-(5-phospho-D-ribosyl)glycinamide + L-Glutamine + H2O -> ADP + 2-(Formamido)-N1-(5-phospho-D-ribosyl)acetamidine + L-Glutamate + H+ + Phosphate | cytosol | 6.3.5.3 | WP_067616663.1 and WP_067618151.1 | -
Phosphoribosylaminoimidazole synthase | ATP + 2-(Formamido)-N1-(5-phospho-D-ribosyl)acetamidine -> ADP + 5-amino-1-(5-phospho-D-ribosyl)imidazole + 2 H+ + Phosphate | cytosol | 6.3.3.1 | WP_067619403.1 | -
Phosphoribosylaminoimidazole carboxylase | 5-amino-1-(5-phospho-D-ribosyl)imidazole + ATP + Bicarbonate -> 5-phosphoribosyl-5-carboxyaminoimidazole + ADP + H+ + Phosphate | cytosol | 6.3.4.18 | WP_067618054.1 | -
Phosphoribosylaminoimidazole carboxylase (mutase rxn) | 5-amino-1-(5-phospho-D-ribosyl)imidazole-4-carboxylate <-> 5-phosphoribosyl-5-carboxyaminoimidazole | cytosol | 5.4.99.18 | WP_067618054.1 | -
Aspartate carbamoyltransferase | L-Aspartate + Carbamoyl phosphate -> N-Carbamoyl-L-aspartate + H+ + Phosphate | cytosol | 2.1.3.2 | WP_067615484.1 | -
Dihydroorotase | (S)-Dihydroorotate + H2O <-> N-Carbamoyl-L-aspartate + H+ | cytosol | 3.5.2.3 | WP_067615486.1 | -
CTP synthase (glutamine) | ATP + L-Glutamine + H2O + UTP -> ADP + CTP + L-Glutamate + 2 H+ + Phosphate | cytosol | 6.3.4.2 | WP_067619912.1 | -
Dihydroorotic acid (menaquinone-8) | (S)-Dihydroorotate + Menaquinone 8 -> Menaquinol 8 + Orotate | cytosol | - | WP_067617650.1 and WP_083186659.1 | -
Orotate phosphoribosyltransferase | Orotidine 5'-phosphate + Diphosphate <-> Orotate + 5-Phospho-alpha-D-ribose 1-diphosphate | cytosol | 2.4.2.10 | WP_067615464.1 | -
Glutamine phosphoribosyldiphosphate amidotransferase | L-Glutamine + H2O + 5-Phospho-alpha-D-ribose 1-diphosphate -> L-Glutamate + Diphosphate + 5-Phospho-beta-D-ribosylamine | cytosol | 2.4.2.14 | WP_067615365.1 | -
Phosphoribosylglycinamide synthase | ATP + Glycine + 5-Phospho-beta-D-ribosylamine <-> ADP + N1-(5-Phospho-D-ribosyl)glycinamide + H+ + Phosphate | cytosol | 6.3.4.13 | WP_067619414.1 | -
IMP dehydrogenase | H2O + IMP + NAD+ -> H+ + NADH + Xanthosine 5'-phosphate | cytosol | 1.1.1.205 | WP_067616220.1 | -
GMP synthase | ATP + Ammonium + Xanthosine 5'-phosphate -> AMP + GMP + 2 H+ + Diphosphate | cytosol | 6.3.5.2 | WP_067618833.1 or WP_067620508.1 | -
GMP synthase | ATP + L-Glutamine + H2O + Xanthosine 5'-phosphate -> AMP + L-Glutamate + GMP + 2 H+ + Diphosphate | cytosol | 6.3.5.2 | WP_067618833.1 or WP_067620508.1 | -
Orotidine-5'-phosphate decarboxylase | H+ + Orotidine 5'-phosphate -> CO2 + UMP | cytosol | 4.1.1.23 | WP_067619174.1 | -
Phosphoribosylaminoimidazolesuccinocarboxamide synthase | 5-amino-1-(5-phospho-D-ribosyl)imidazole-4-carboxylate + L-Aspartate + ATP -> (S)-2-[5-Amino-1-(5-phospho-D-ribosyl)imidazole-4-carboxamido]succinate + ADP + H+ + Phosphate | cytosol | 6.3.2.6 | WP_067620008.1 | -

Genes: WP_067615461.1, WP_067616113.1, WP_067616770.1, WP_067617499.1, WP_067618054.1, WP_067615484.1, WP_067619912.1, WP_067617650.1, WP_083186659.1, WP_067615486.1, WP_067618101.1, WP_067615365.1, WP_067618833.1, WP_067620508.1, WP_067616220.1, WP_067619174.1, WP_067615464.1, WP_067619414.1, WP_067619403.1, WP_067620008.1, WP_067616663.1, WP_067618151.1

Subsystem: Purine and Pyrimidine Biosynthesis